Pathway: Integrated stress response (ISR) signaling pathway - Microbacterium galbinum
KEGG pathway mgab04156
Organism: Microbacterium galbinum (Prokaryotes > Bacteria > Actinomycetota > Microbacterium)
The steps and any description are KEGG's general ones. This genome's genes are matched to them by orthology.
Only part of this genome's gene assignments is listed here.
Class: Cellular Processes > Cell growth and death

Genes
  dnaK (KV396_05070): molecular chaperone DnaK [K04043]
  groL (KV396_01890): (GenBank) chaperonin GroEL [K04077; EC 5.6.1.7]
